Citrate cycle (TCA cycle) - Bubalus bubalis (water buffalo)
KEGG pathway bbub00020
Organism: Bubalus bubalis (water buffalo) (Eukaryotes > Animals > Mammals > Artiodactyla)
Genes are placed on KEGG's reference pathway by orthology. The organism may not use every step.
Class: Metabolism > Carbohydrate metabolism

The citrate cycle (TCA cycle, Krebs cycle) is an important aerobic pathway for the final steps of the oxidation of carbohydrates and fatty acids. The cycle starts with acetyl-CoA, the activated form of acetate, derived from glycolysis and pyruvate oxidation for carbohydrates and from beta oxidation of fatty acids. The two-carbon acetyl group in acetyl-CoA is transferred to the four-carbon compound of oxaloacetate to form the six-carbon compound of citrate. In a series of reactions two carbons in citrate are oxidized to CO2 and the reaction pathway supplies NADH for use in the oxidative phosphorylation and other metabolic processes. The pathway also supplies important precursor metabolites including 2-oxoglutarate. At the end of the cycle the remaining four-carbon part is transformed back to oxaloacetate. According to the genome sequence data, many organisms seem to lack genes for the full cycle, but contain genes for specific segments.

Citrate cycle, first carbon oxidation, oxaloacetate => 2-oxoglutarate (module M00010, complete in this genome):
(1) Oxaloacetate + Acetyl-CoA <=> Citrate. Citrate + CoA <=> Acetyl-CoA + H2O + Oxaloacetate (R00351, EC 2.3.3.1). Catalysed by citrate synthase: CS (102415986).
(2) Citrate <=> Isocitrate. Citrate <=> cis-Aconitate + H2O (R01325, EC 4.2.1.3). Catalysed by aconitate hydratase: ACO1 (102391214), ACO2 (102398316). Then: Isocitrate <=> cis-Aconitate + H2O (R01900, EC 4.2.1.3). Catalysed by aconitate hydratase: ACO1, ACO2. Alternatively: Citrate <=> Isocitrate (R01324, EC 4.2.1.3). Catalysed by aconitate hydratase: ACO1, ACO2.
(3) Isocitrate => 2-Oxoglutarate. Isocitrate + NADP+ <=> Oxalosuccinate + NADPH + H+ (R01899, EC 1.1.1.42). Catalysed by isocitrate dehydrogenase: IDH2 (102411277), IDH1 (102412518). Then: Oxalosuccinate <=> 2-Oxoglutarate + CO2 (R00268, EC 1.1.1.42). Catalysed by isocitrate dehydrogenase: IDH2, IDH1. Alternatively: Isocitrate + NADP+ <=> 2-Oxoglutarate + CO2 + NADPH + H+ (R00267, EC 1.1.1.42). Catalysed by isocitrate dehydrogenase: IDH2, IDH1. Alternatively: Isocitrate + NAD+ <=> 2-Oxoglutarate + CO2 + NADH + H+ (R00709, EC 1.1.1.41). Catalysed by isocitrate dehydrogenase (NAD+): IDH3B (102390461), IDH3A (102392061), IDH3G (102411769).

Pyruvate oxidation, pyruvate => acetyl-CoA (module M00307, complete in this genome):
(1) Pyruvate + Thiamin diphosphate => 2-(alpha-Hydroxyethyl)thiamine diphosphate. Pyruvate + Thiamin diphosphate <=> 2-(alpha-Hydroxyethyl)thiamine diphosphate + CO2 (R00014, EC 1.2.4.1). Catalysed by pyruvate dehydrogenase E1 component subunit alpha: PDHA2 (102392177), PDHA1 (102416487); pyruvate dehydrogenase E1 component subunit beta: PDHB (102402497).
(2) 2-(alpha-Hydroxyethyl)thiamine diphosphate + Enzyme N6-(lipoyl)lysine <=> [Dihydrolipoyllysine-residue acetyltransferase] S-acetyldihydrolipoyllysine + Thiamin diphosphate (R03270, EC 1.2.4.1). Catalysed by pyruvate dehydrogenase E1 component subunit alpha: PDHA2, PDHA1; pyruvate dehydrogenase E1 component subunit beta: PDHB.
(3) [Dihydrolipoyllysine-residue acetyltransferase] S-acetyldihydrolipoyllysine <=> Acetyl-CoA + Enzyme N6-(dihydrolipoyl)lysine. Acetyl-CoA + Enzyme N6-(dihydrolipoyl)lysine <=> CoA + [Dihydrolipoyllysine-residue acetyltransferase] S-acetyldihydrolipoyllysine (R02569, EC 2.3.1.12). Catalysed by pyruvate dehydrogenase E2 component (dihydrolipoyllysine-residue acetyltransferase): DLAT (102403372).
* Alternative to steps 1-3: Pyruvate => Acetyl-CoA. Pyruvate + CoA + NAD+ <=> Acetyl-CoA + CO2 + NADH + H+ (R00209, EC 1.2.1.104). Catalysed by pyruvate dehydrogenase E1 component subunit alpha: PDHA2, PDHA1; pyruvate dehydrogenase E1 component subunit beta: PDHB; dihydrolipoyl dehydrogenase: DLD (102413084); pyruvate dehydrogenase E2 component (dihydrolipoyllysine-residue acetyltransferase): DLAT.
(4) Enzyme N6-(dihydrolipoyl)lysine <=> Enzyme N6-(lipoyl)lysine. Enzyme N6-(dihydrolipoyl)lysine + NAD+ <=> Enzyme N6-(lipoyl)lysine + NADH + H+ (R07618, EC 1.8.1.4). Catalysed by dihydrolipoyl dehydrogenase: DLD.

Citrate cycle (TCA cycle, Krebs cycle) (module M00009, partly present):
(1) Acetyl-CoA + Oxaloacetate <=> Citrate. Reaction R00351 (CS), as in step 1 of module M00010.
(2) Citrate <=> Isocitrate. Reaction R01325 (ACO1, ACO2), as in step 2 of module M00010. Then: Reaction R01900 (ACO1, ACO2), as in step 2 of module M00010. Alternatively: Reaction R01324 (ACO1, ACO2), as in step 2 of module M00010.
(3) Isocitrate => 2-Oxoglutarate. Reaction R01899 (IDH2, IDH1), as in step 3 of module M00010. Then: Reaction R00268 (IDH2, IDH1), as in step 3 of module M00010. Alternatively: Reaction R00267 (IDH2, IDH1), as in step 3 of module M00010. Alternatively: Reaction R00709 (IDH3B, IDH3A, IDH3G), as in step 3 of module M00010.
(4) 2-Oxoglutarate + Enzyme N6-(lipoyl)lysine => [Dihydrolipoyllysine-residue succinyltransferase] S-succinyldihydrolipoyllysine. 2-Oxoglutarate + Thiamin diphosphate <=> 3-Carboxy-1-hydroxypropyl-ThPP + CO2 (R00621, EC 1.2.4.2). Catalysed by 2-oxoglutarate dehydrogenase E1 component: OGDH (102392279), OGDHL (102394180). Then: 3-Carboxy-1-hydroxypropyl-ThPP + Enzyme N6-(lipoyl)lysine <=> [Dihydrolipoyllysine-residue succinyltransferase] S-succinyldihydrolipoyllysine + Thiamin diphosphate (R03316, EC 1.2.4.2). Catalysed by 2-oxoglutarate dehydrogenase E1 component: OGDH, OGDHL. Alternatively: 2-Oxoglutarate + Enzyme N6-(lipoyl)lysine <=> [Dihydrolipoyllysine-residue succinyltransferase] S-succinyldihydrolipoyllysine + CO2 (R01700, EC 1.2.4.2). Catalysed by 2-oxoglutarate dehydrogenase E1 component: OGDH, OGDHL.
(5) [Dihydrolipoyllysine-residue succinyltransferase] S-succinyldihydrolipoyllysine <=> Succinyl-CoA + Enzyme N6-(dihydrolipoyl)lysine. Succinyl-CoA + Enzyme N6-(dihydrolipoyl)lysine <=> CoA + [Dihydrolipoyllysine-residue succinyltransferase] S-succinyldihydrolipoyllysine (R02570, EC 2.3.1.61). Catalysed by 2-oxoglutarate dehydrogenase E2 component (dihydrolipoamide succinyltransferase): DLST (102415987).
(6) Enzyme N6-(dihydrolipoyl)lysine <=> Enzyme N6-(lipoyl)lysine. Reaction R07618 (DLD), as in step 4 of module M00307.
(7) Succinyl-CoA <=> Succinate. GTP + Succinate + CoA <=> GDP + Orthophosphate + Succinyl-CoA (R00432, EC 6.2.1.4). Catalysed by succinyl-CoA synthetase alpha subunit: SUCLG1 (102412686); succinyl-CoA synthetase beta subunit: SUCLG2 (102407709), SUCLA2 (102408203). Alternatively: ITP + Succinate + CoA <=> IDP + Orthophosphate + Succinyl-CoA (R00727, EC 6.2.1.4). Catalysed by succinyl-CoA synthetase alpha subunit: SUCLG1; succinyl-CoA synthetase beta subunit: SUCLG2, SUCLA2.
(8) Succinate <=> Fumarate. Quinone + Succinate <=> Hydroquinone + Fumarate (R02164, EC 1.3.5.1). Catalysed by succinate dehydrogenase (ubiquinone) flavoprotein subunit: SDHA (102416641); succinate dehydrogenase (ubiquinone) iron-sulfur subunit: SDHB (102407691); succinate dehydrogenase (ubiquinone) cytochrome b560 subunit: SDHC (102394201).
(9) Fumarate <=> (S)-Malate. (S)-Malate <=> Fumarate + H2O (R01082, EC 4.2.1.2). Catalysed by fumarate hydratase, class II: FH (102410128).
(10) (S)-Malate <=> Oxaloacetate. (S)-Malate + NAD+ <=> Oxaloacetate + NADH + H+ (R00342, EC 1.1.1.37). Catalysed by malate dehydrogenase: MDH1 (102388969); malate dehydrogenase: MDH2 (102404946).

Further reactions:
* Acetyl-CoA + Oxaloacetate <=> Citrate. ATP + Citrate + CoA <=> ADP + Orthophosphate + Acetyl-CoA + Oxaloacetate (R00352, EC 2.3.3.8). Catalysed by ATP citrate (pro-S)-lyase: ACLY (102393057).
* Oxaloacetate => Phosphoenolpyruvate. GTP + Oxaloacetate <=> GDP + Phosphoenolpyruvate + CO2 (R00431, EC 4.1.1.32). Catalysed by phosphoenolpyruvate carboxykinase (GTP): PCK2 (102398474), PCK1 (102401675).
* Oxaloacetate => Phosphoenolpyruvate. ITP + Oxaloacetate <=> IDP + Phosphoenolpyruvate + CO2 (R00726, EC 4.1.1.32). Catalysed by phosphoenolpyruvate carboxykinase (GTP): PCK2, PCK1.
* Pyruvate => Oxaloacetate. ATP + Pyruvate + HCO3- <=> ADP + Orthophosphate + Oxaloacetate (R00344, EC 6.4.1.1). Catalysed by pyruvate carboxylase: PC (102404908).

Compounds on the reference map, across all species:
Pyruvate; Acetyl-CoA; 2-Oxoglutarate; Oxaloacetate; Succinate; Thiamin diphosphate; Phosphoenolpyruvate; Succinyl-CoA; Fumarate; (S)-Malate; Citrate; Isocitrate; cis-Aconitate; 2-(alpha-Hydroxyethyl)thiamine diphosphate; Oxalosuccinate; 3-Carboxy-1-hydroxypropyl-ThPP; Enzyme N6-(lipoyl)lysine; Enzyme N6-(dihydrolipoyl)lysine; [Dihydrolipoyllysine-residue succinyltransferase] S-succinyldihydrolipoyllysine; [Dihydrolipoyllysine-residue acetyltransferase] S-acetyldihydrolipoyllysine

Modules complete in this genome:
* Citrate cycle, first carbon oxidation, oxaloacetate => 2-oxoglutarate (M00010)
* Gluconeogenesis, oxaloacetate => fructose-6P (M00003)
* Pyruvate oxidation, pyruvate => acetyl-CoA (M00307)

Related pathways:
* Glycolysis / Gluconeogenesis; Ascorbate and aldarate metabolism; Fatty acid biosynthesis; Fatty acid elongation; Fatty acid degradation; Oxidative phosphorylation; Arginine biosynthesis; Alanine, aspartate and glutamate metabolism; Valine, leucine and isoleucine degradation; Tyrosine metabolism; D-Amino acid metabolism; Glyoxylate and dicarboxylate metabolism
